Protoheme biosynthesis in Helicobacter felis ATCC 49179

Class: Porphyrin-containing compound metabolism. Proteins placed by automatic annotation (unreviewed entries).

Sub-pathway: protoheme from protoporphyrin-IX
Step 1 of 1: protoporphyrin ferrochelatase (EC 4.98.1.1); coproporphyrin ferrochelatase (EC 4.99.1.9). Genes: hemH (Hfelis_01770, E7ACT1)
  heme b + 2 H(+) = protoporphyrin IX + Fe(2+) [RHEA:22584]
  Fe-coproporphyrin III + 2 H(+) = coproporphyrin III + Fe(2+) [RHEA:49572]
